# Protein processing in endoplasmic reticulum - Zymoseptoria tritici
KEGG pathway ztr04141
Organism: Zymoseptoria tritici (Eukaryotes > Fungi > Ascomycetes > Dothideomycetes)
Derived from the reference map by orthology, which does not show that the pathway is active here.
Class: Genetic Information Processing > Folding, sorting and degradation

[Interactions and regulation (reference wiring, genes placed by orthology)]
* MYCGRDRAFT_66801 [SEC31] binds MYCGRDRAFT_64280 [SEC23]/MYCGRDRAFT_73550 [SEC24]/MYCGRDRAFT_86368 [SEC24] and MYCGRDRAFT_78786 [SAR1].
* MYCGRDRAFT_86118 [ERO1LB] activates MgPDI group (MgPDI, PDI, THI, MYCGRDRAFT_101365 [PDIA6]).
* MYCGRDRAFT_102248 [BCAP31] binds MYCGRDRAFT_107344 [SEC61A]/MYCGRDRAFT_91777 [SEC61B]/MYCGRDRAFT_51258 [SEC61G].
* MYCGRDRAFT_77625 [UBXN1_4]/MYCGRDRAFT_75234 [NSFL1C] binds MYCGRDRAFT_55128 [VCP].
* MYCGRDRAFT_109593 [NPLOC4] binds MYCGRDRAFT_55128 [VCP] and MYCGRDRAFT_74587 [UFD1].

[Genes]
* MYCGRDRAFT_107344: hypothetical protein [K10956]
* MYCGRDRAFT_91777: hypothetical protein [K09481]
* MYCGRDRAFT_51258: hypothetical protein [K07342]
* MYCGRDRAFT_15610: hypothetical protein [K12275]
* MYCGRDRAFT_99310: hypothetical protein [K09540]
* MYCGRDRAFT_73380: hypothetical protein [K12666]
* MYCGRDRAFT_53096: hypothetical protein [K12667]
* MYCGRDRAFT_86073: hypothetical protein [K12668]
* mg74783 (MYCGRDRAFT_73506): putative dolichyl-diphosphooligosaccharide-protein glycotransferase [K12669]
* MYCGRDRAFT_69582: hypothetical protein [K12670]
* MYCGRDRAFT_98525: dolichyl-diphosphooligosaccharide--protein glycosyltransferase subunit STT3 [K07151; EC 2.4.99.18]
* MYCGRDRAFT_48810: putative alpha glucoside I/Mannosyl oligosaccharide glucosidase [K01228; EC 3.2.1.106]
* MYCGRDRAFT_68653: hypothetical protein [K09486]
* MgKAR2 (MYCGRDRAFT_83835): immunoglobulin heavy chain-binding protein, KAR2 [K09490; EC 5.6.1.10]
* MYCGRDRAFT_111223: IPKP58 dsRNA-activated protein kinase inhibitor [K09523]
* HSP (MYCGRDRAFT_100391): DNA J-class molecular chaperone [K14002]
* MgAGL4 (MYCGRDRAFT_74623): putative alpha-glucosidase [K05546; EC 3.2.1.207]
* MYCGRDRAFT_69270: hypothetical protein [K08288]
* MYCGRDRAFT_71605: calnexin protein [K08054]
* MgAMN10 (MYCGRDRAFT_54752): putative 1,2-alpha-mannosidase [K01230; EC 3.2.1.113]
* MgAMN3 (MYCGRDRAFT_49195): putative 1,2-alpha-mannosidase [K01230; EC 3.2.1.113]
* MgAMN4 (MYCGRDRAFT_69447): putative 1,2-alpha-mannosidase [K01230; EC 3.2.1.113]
* AMN8 (MYCGRDRAFT_111235): putative 1,2-alpha-mannosidase [K01230; EC 3.2.1.113]
* MgAMN7 (MYCGRDRAFT_86746): putative 1,2-alpha-mannosidase [K01230; EC 3.2.1.113]
* MgAMN9 (MYCGRDRAFT_45066): putative 1,2-alpha-mannosidase [K23741; EC 3.2.1.209]
* MYCGRDRAFT_69651: hypothetical protein [K10082]
* MYCGRDRAFT_109961: hypothetical protein [K10080]
* MYCGRDRAFT_78786: hypothetical protein [K07953; EC 3.6.5.-]
* MYCGRDRAFT_66801: hypothetical protein [K14005]
* MYCGRDRAFT_64280: hypothetical protein [K14006]
* MYCGRDRAFT_73550: hypothetical protein [K14007]
* MYCGRDRAFT_86368: hypothetical protein [K14007]
* MYCGRDRAFT_86618: hypothetical protein [K11718; EC 2.4.1.-]
* MgPDI (MYCGRDRAFT_101587): PDI precursor protein [K09580; EC 5.3.4.1]
* MYCGRDRAFT_101365: hypothetical protein [K09584; EC 5.3.4.1]
* PDI (MYCGRDRAFT_58400): protein disulfide isomerase [K09584; EC 5.3.4.1]
* THI (MYCGRDRAFT_72541): protein disulfide isomerase [K13996; EC 5.3.4.1]
* MYCGRDRAFT_86118: hypothetical protein [K10976; EC 1.8.4.-]
* MYCGRDRAFT_102744: glucosidase II beta subunit-like protein [K10088]
* MYCGRDRAFT_102248: hypothetical protein [K14009]
* MYCGRDRAFT_74597: hypothetical protein [K13989]
* MYCGRDRAFT_45881: hypothetical protein [K13989]
* MYCGRDRAFT_77625: hypothetical protein [K24348]
* MYCGRDRAFT_75234: hypothetical protein [K14012]
* MYCGRDRAFT_55128: AAA family ATPase CDC48 [K13525]
* MYCGRDRAFT_109593: hypothetical protein [K14015]
* MYCGRDRAFT_74587: hypothetical protein [K14016]
* MYCGRDRAFT_105895: Hsp70 family protein [K03283]
* MYCGRDRAFT_72449: Hsp70 family protein [K03283]
* MYCGRDRAFT_42499: hypothetical protein [K09503]
* MYCGRDRAFT_68169: hypothetical protein [K09503]
* MYCGRDRAFT_111534: hypothetical protein [K09518]
* MYCGRDRAFT_99959: Hsp90 family chaperone HSP82 [K04079]
* MYCGRDRAFT_111048: hypothetical protein [K09562]
* MYCGRDRAFT_29054: hypothetical protein [K13993]
* MYCGRDRAFT_104881: hypothetical protein [K13993]
* MYCGRDRAFT_77021: hypothetical protein [K13719; EC 3.1.2.-]
* MYCGRDRAFT_57411: hypothetical protein [K14018]
* MYCGRDRAFT_103502: hypothetical protein [K10839]
* MYCGRDRAFT_71110: hypothetical protein [K04523]
* MYCGRDRAFT_102416: hypothetical protein [K01456; EC 3.5.1.52]
* MYCGRDRAFT_14552: hypothetical protein [K01456; EC 3.5.1.52]
* MYCGRDRAFT_77616: hypothetical protein [K10597; EC 2.3.2.27]
* MYCGRDRAFT_101353: eukaryotic translation initiation factor 2 subunit alpha [K03237]
* MYCGRDRAFT_44796: hypothetical protein [K08852; EC 2.7.11.1, 3.1.26.-]
* MYCGRDRAFT_69592: hypothetical protein [K10661; EC 2.3.2.27]
* MYCGRDRAFT_99218: hypothetical protein [K10578; EC 2.3.2.23]
* MYCGRDRAFT_68497: hypothetical protein [K04554; EC 2.3.2.23]
* MYCGRDRAFT_98392: hypothetical protein [K10575; EC 2.3.2.23]
* MYCGRDRAFT_74909: hypothetical protein [K04555; EC 2.3.2.23]
* MYCGRDRAFT_72236: hypothetical protein [K14022]
* MYCGRDRAFT_101607: hypothetical protein [K10601; EC 2.3.2.27]
* MYCGRDRAFT_98210: hypothetical protein [K14026]
* MYCGRDRAFT_93363: hypothetical protein [K09561; EC 2.3.2.27]
* MYCGRDRAFT_100608: E2 ubiquitin-conjugating protein [K06689; EC 2.3.2.23]
* MYCGRDRAFT_46230: SCF ubiquitin ligase complex subunit HRT1 [K03868; EC 2.3.2.32]
* MYCGRDRAFT_76524: hypothetical protein [K03347]
* MYCGRDRAFT_105450: hypothetical protein [K03094]
